Cell cycle organisation > organelle division > plastid division > peptidoglycan system > UDP-N-acetylmuramic acid pentapeptide formation
Medicago truncatula, MapMan bin assignment (PLAZA 5.0)

Identifier: 13.6.1.8.2
Parent bin: Cell cycle organisation > organelle division > plastid division > peptidoglycan system
Child terms with annotated genes: Cell cycle organisation > organelle division > plastid division > peptidoglycan system > UDP-N-acetylmuramic acid pentapeptide formation > enzyme MurE (1); Cell cycle organisation > organelle division > plastid division > peptidoglycan system > UDP-N-acetylmuramic acid pentapeptide formation > D-alanine:D-alanine ligase (DDL) (1)

Cell cycle organisation > organelle division > plastid division > peptidoglycan system > UDP-N-acetylmuramic acid pentapeptide formation > enzyme MurE (1):
- Medtr8g098345

Cell cycle organisation > organelle division > plastid division > peptidoglycan system > UDP-N-acetylmuramic acid pentapeptide formation > D-alanine:D-alanine ligase (DDL) (1):
- Medtr7g071990
